Hexose metabolism in Neiella litorisoli

Class: Carbohydrate metabolism. Proteins placed by automatic annotation (unreviewed entries).

Member: aldose 1-epimerase (EC 5.1.3.3). Genes: IC617_06120 (A0A8J6QGK1), galM (IC617_15835, A0A8J6UGX1)
  alpha-D-glucose = beta-D-glucose [RHEA:10264]
